Protein biosynthesis > organelle machinery > plastidial ribosome > plastidial ribosome-associated proteins > ribosome biogenesis factor (RBF1)
Calamus simplicifolius, MapMan bin assignment (PLAZA 5.0)

Identifier: 17.7.2.3.6
Parent bin: Protein biosynthesis > organelle machinery > plastidial ribosome > plastidial ribosome-associated proteins

Genes assigned to this bin (1):
- CALSI_Maker00023510
